Plant polysaccharide degradation in Leptotrichia buccalis C 1013 b
Subsystem of AGORA2 Leptotrichia buccalis C 1013 b, a genome-scale metabolic model of Leptotrichia buccalis C 1013 b, version 2.01. It holds 5 reactions and 4 genes.
Reactions are grouped by the subsystem they have in other AGORA2 strains.

reaction | equation | compartment | EC | gene rule | PMID
a-galactosidase (stachyose) | H2O + Stachyose <=> D-Galactose + Raffinose | cytoplasm | 3.2.1.22 | g.1972.peg.920 | -
Raffinose galactohydrolase | H2O + Raffinose => D-Galactose + Sucrose | cytoplasm | 3.2.1.22 | g.1972.peg.920 | -
sucrose hydrolyzing enzyme | H2O + Sucrose => D-Fructose + D-glucose | cytoplasm | 3.2.1.26 | - | -
raffinose hydrolyzing enzyme | H2O + Raffinose => D-Fructose + Melibiose | cytoplasm | 3.2.1.26 | g.1972.peg.1699 or g.1972.peg.1108 or g.1972.peg.348 | -
a-galactosidase (melibiose) | H2O + Melibiose => D-Galactose + D-glucose | cytoplasm | 3.2.1.22 | g.1972.peg.920 | -

Genes: g.1972.peg.920, g.1972.peg.1699, g.1972.peg.1108, g.1972.peg.348